Transport, Outer Membrane in Loktanella cinnabarina LL 001
Subsystem of EMBL GEMs Loktanella cinnabarina LL 001, a genome-scale metabolic model of Loktanella cinnabarina LL 001. It holds 17 reactions and 8 genes.
The model file names no subsystems; reactions are grouped by the subsystem or pathway that their identifiers have in BiGG, VMH, KEGG or MetaCyc, so a group may be only a fragment of its pathway.

reaction | equation | compartment | EC | gene rule | PMID
3OXOADPt LPAREN ex RPAREN | 3-Oxoadipate [extracellular space] <-> 3-Oxoadipate [periplasm] | several | - | - | -
4-Hydroxybenzoate transport (extracellular) | 4-Hydroxybenzoate [extracellular space] <-> 4-Hydroxybenzoate [periplasm] | several | - | WP_021692701.1 or WP_045319771.1 | -
Adenosine transport via diffusion (extracellular to periplasm) | Adenosine [extracellular space] <-> Adenosine [periplasm] | several | - | - | -
Arsenate transporter (extracellular to periplasm) | Arsenate [extracellular space] <-> Arsenate [periplasm] | several | - | WP_021692701.1 or WP_045319771.1 | -
Butanol transport via diffusion (extracellular to periplasm) | Butanol [extracellular space] <-> Butanol [periplasm] | several | - | WP_021692701.1 or WP_045319771.1 | -
Fe-enterobactin transport via ton system (extracellular) | Fe-enterobactin [extracellular space] + H+ [periplasm] -> H+ [cytosol] + Fe-enterobactin [periplasm] | several | - | - | -
Guanine transport via diffusion (extracellular to periplasm) | Guanine [extracellular space] <-> Guanine [periplasm] | several | - | WP_021692701.1 or WP_045319771.1 | -
4-hydroxyphenylacetate transport via diffusion (extracellular to periplasm) | 4-Hydroxyphenylacetate [extracellular space] <-> 4-Hydroxyphenylacetate [periplasm] | several | - | WP_021694440.1 | -
KDO(2)-lipid IV A transport via vector (periplasm to extracellular) | KDO(2)-lipid IV(A) [periplasm] -> KDO(2)-lipid IV(A) [extracellular space] | several | - | - | -
Oxalate:Formate antiporter (extracellular to periplasm) | Oxalate [extracellular space] <-> Oxalate [periplasm] | several | - | WP_021692701.1 or WP_045319771.1 | -
Salmochelin S4 Fe III transport via ton system extracellular | H+ [periplasm] + Salmochelin-S4-Fe-III [extracellular space] -> H+ [cytosol] + Salmochelin-S4-Fe-III [periplasm] | several | - | - | -
Toluene  outer membrane porin transport | Toluene [extracellular space] <-> Toluene [periplasm] | several | - | WP_021692701.1 or WP_045319771.1 | -
Uridine transport via diffusion (extracellular to periplasm) | Uridine [extracellular space] <-> Uridine [periplasm] | several | - | - | -
Novobiocin transport via diffusion (extracellular to periplasm) | Novobiocin [extracellular space] <-> Novobiocin [periplasm] | several | - | none (spontaneous) | -
Novobiocin transport via TolC system | H+ [periplasm] + Novobiocin [periplasm] -> H+ [cytosol] + Novobiocin [extracellular space] | several | - | (WP_021692752.1 and WP_021692910.1 and WP_021693059.1) or (WP_021692752.1 and WP_021692910.1 and WP_021694432.1) or (WP_021692752.1 and WP_021693058.1 and WP_021693059.1) | -
Rifampin transport via diffusion (extracellular to periplasm) | Rifampin [extracellular space] <-> Rifampin [periplasm] | several | - | none (spontaneous) | -
Rifampin transport via TolC system | H+ [periplasm] + Rifampin [periplasm] -> H+ [cytosol] + Rifampin [extracellular space] | several | - | (WP_021692752.1 and WP_021692910.1 and WP_021693059.1) or (WP_021692752.1 and WP_021692910.1 and WP_021694432.1) or (WP_021692752.1 and WP_021693058.1 and WP_021693059.1) | -